Organism: Camelina sativa
Source: PlantRegMap
Method: promoter motif matches that lie in conserved elements or pass the FunTFBS conservation filter

Targets with a functional binding site (FunTFBS) (344):
BOA Csa00441s060 Csa00441s070 Csa00555s050 Csa00555s220 Csa01g001950 Csa01g009220 Csa01g009230 Csa01g010320 Csa01g016000 Csa01g019680 Csa01g019690 Csa01g021880 Csa01g029970 Csa01g030480 Csa01g030580 Csa01g031980 Csa01g039810 Csa01g041330 Csa02g015770 Csa02g042880 Csa02g042890 Csa02g043400 Csa02g043420 Csa02g046510
Csa02g049810 Csa02g062730 Csa02g065470 Csa02g065480 Csa02g066980 Csa02g068360 Csa02g070150 Csa02g070560 Csa02g072730 Csa02g073280 Csa02g074480 Csa03g006930 Csa03g010060 Csa03g010560 Csa03g011320 Csa03g013500 Csa03g024120 Csa03g028740 Csa03g029260 Csa03g056740 Csa03g061680 Csa04g011880 Csa04g016640 Csa04g028600 Csa04g028680
Csa04g030380 Csa04g036580 Csa04g037790 Csa04g037800 Csa04g042000 Csa04g042770 Csa04g047750 Csa04g049320 Csa04g051920 Csa04g053960 Csa04g057700 Csa04g065340 Csa04g065350 Csa04g065920 Csa04g067900 Csa05g002370 Csa05g002900 Csa05g002910 Csa05g014120 Csa05g015300 Csa05g016600 Csa05g016610 Csa05g022850 Csa05g032040 Csa05g035390
Csa05g041670 Csa05g046140 Csa05g072240 Csa05g075240 Csa05g083360 Csa05g085760 Csa05g092710 Csa05g093910 Csa06g004750 Csa06g009650 Csa06g015240 Csa06g019730 Csa06g019770 Csa06g019780 Csa06g024950 Csa06g025400 Csa06g025890 Csa06g026200 Csa06g026210 Csa06g030330 Csa06g033940 Csa06g033950 Csa06g039930 Csa06g039940 Csa06g048730
Csa06g053300 Csa06g054340 Csa07g004040 Csa07g007840 Csa07g012470 Csa07g026220 Csa07g033680 Csa07g035780 Csa07g039610 Csa07g051260 Csa07g052540 Csa07g053690 Csa07g053780 Csa07g054540 Csa07g056460 Csa07g060910 Csa07g061040 Csa07g062550 Csa08g001980 Csa08g002110 Csa08g011380 Csa08g013730 Csa08g013740 Csa08g017210 Csa08g054030
Csa08g059150 Csa08g059210 Csa08g060560 Csa08g061810 Csa08g063100 Csa09g002520 Csa09g009870 Csa09g028390 Csa09g034120 Csa09g041040 Csa09g041100 Csa09g046630 Csa09g050020 Csa09g050030 Csa09g053080 Csa09g058220 Csa09g059010 Csa09g059020 Csa09g062060 Csa09g062070 Csa09g067720 Csa09g070460 Csa09g070470 Csa09g070690 Csa09g071930
Csa09g077380 Csa09g085440 Csa09g087960 Csa09g094520 Csa10g001850 Csa10g003770 Csa10g006890 Csa10g007310 Csa10g007320 Csa10g007490 Csa10g013180 Csa10g013820 Csa10g014390 Csa10g018070 Csa10g018430 Csa10g020200 Csa10g029430 Csa10g030520 Csa10g040250 Csa10g049490 Csa10g049620 Csa11g002040 Csa11g004220 Csa11g004230 Csa11g005940
Csa11g006600 Csa11g006610 Csa11g007050 Csa11g007060 Csa11g007070 Csa11g007080 Csa11g007090 Csa11g007100 Csa11g009710 Csa11g013620 Csa11g014160 Csa11g014780 Csa11g015620 Csa11g017020 Csa11g018900 Csa11g019740 Csa11g020120 Csa11g020530 Csa11g020680 Csa11g023220 Csa11g026150 Csa11g030450 Csa11g034890 Csa11g038640 Csa11g055160
Csa11g059630 Csa11g064300 Csa11g065700 Csa11g082470 Csa11g082640 Csa11g082650 Csa11g084790 Csa11g084800 Csa11g085320 Csa11g088900 Csa11g093410 Csa11g093570 Csa11g093580 Csa11g101140 Csa11g101650 Csa11g102070 Csa11g102140 Csa11g103580 Csa12g001930 Csa12g003970 Csa12g007650 Csa12g007660 Csa12g008350 Csa12g008770 Csa12g008780
Csa12g016860 Csa12g017340 Csa12g018130 Csa12g026540 Csa12g029340 Csa12g030160 Csa12g033800 Csa12g073210 Csa12g077500 Csa12g077640 Csa12g082290 Csa12g083620 Csa13g001460 Csa13g007230 Csa13g008840 Csa13g011500 Csa13g017460 Csa13g022880 Csa13g022890 Csa13g048300 Csa14g005000 Csa14g009300 Csa14g011580 Csa14g021740 Csa14g025870
Csa14g032790 Csa14g036890 Csa14g054450 Csa14g059090 Csa14g063980 Csa15g002000 Csa15g003630 Csa15g005540 Csa15g009750 Csa15g010940 Csa15g011090 Csa15g011100 Csa15g017670 Csa15g017780 Csa15g018150 Csa15g024400 Csa15g030540 Csa15g048520 Csa15g076090 Csa15g076270 Csa15g076700 Csa15g076770 Csa15g079420 Csa16g004050 Csa16g006560
Csa16g007700 Csa16g008430 Csa16g016010 Csa16g028110 Csa16g035200 Csa16g042260 Csa16g042840 Csa16g044200 Csa16g045350 Csa16g045460 Csa16g046210 Csa16g047060 Csa16g050880 Csa16g051500 Csa16g051650 Csa16g053230 Csa16g053900 Csa17g006980 Csa17g007720 Csa17g010100 Csa17g014830 Csa17g022180 Csa17g023190 Csa17g042150 Csa17g088500
Csa17g098500 Csa18g002370 Csa18g002630 Csa18g021950 Csa18g021960 Csa18g031330 Csa18g031990 Csa18g032870 Csa18g033010 Csa18g033020 Csa18g033380 Csa18g033390 Csa18g034720 Csa18g038160 Csa18g038630 Csa18g038690 Csa19g002550 Csa19g006590 Csa19g011800 Csa19g011940 Csa19g011960 Csa19g013000 Csa19g013010 Csa19g013140 Csa19g025700
Csa19g026340 Csa19g028190 Csa19g033550 Csa19g035890 Csa19g054600 Csa19g054710 Csa19g054720 Csa19g054790 Csa19g057770 Csa20g002850 Csa20g005100 Csa20g005120 Csa20g015400 Csa20g016350 Csa20g031820 Csa20g031830 Csa20g039400 Csa20g077700 Csa20g079440

Regulon: Csa00595s010 targets
